Protein homeostasis > proteolysis > protease inhibitor activities
Carica papaya, MapMan bin assignment (PLAZA 5.0)

Identifier: 19.4.6
Parent bin: Protein homeostasis > proteolysis
Child terms with annotated genes: Protein homeostasis > proteolysis > protease inhibitor activities > Serpin protease inhibitor (3); Protein homeostasis > proteolysis > protease inhibitor activities > Kunitz protease inhibitor (7); Protein homeostasis > proteolysis > protease inhibitor activities > PR6 protease inhibitor (1); Protein homeostasis > proteolysis > protease inhibitor activities > Cystatin protease inhibitor (8)

Protein homeostasis > proteolysis > protease inhibitor activities > Serpin protease inhibitor (3):
Cpa.g.c40033, Cpa.g.sc1539.1, Cpa.g.c38010

Protein homeostasis > proteolysis > protease inhibitor activities > Kunitz protease inhibitor (7):
Cpa.g.sc3.356 Cpa.g.sc8.317 Cpa.g.sc2.361 Cpa.g.sc3.355 Cpa.g.sc8.313 Cpa.g.sc108.22 Cpa.g.sc58.133

Protein homeostasis > proteolysis > protease inhibitor activities > PR6 protease inhibitor (1):
- Cpa.g.sc228.1

Protein homeostasis > proteolysis > protease inhibitor activities > Cystatin protease inhibitor (8):
Cpa.g.sc75.103, Cpa.g.sc228.9, Cpa.g.sc34.196, Cpa.g.sc34.197, Cpa.g.sc34.201, Cpa.g.sc34.199, Cpa.g.sc157.8, Cpa.g.sc34.200
